FAD biosynthesis in Thalassococcus profundi

Class: Cofactor biosynthesis. Proteins placed by automatic annotation (unreviewed entries).

Sub-pathway: FAD from FMN
Step 1 of 1: FAD synthase (EC 2.7.7.2); riboflavin kinase (EC 2.7.1.26). Genes: DU478_03435 (A0A369TS71)
  FMN + ATP + H(+) = FAD + diphosphate [RHEA:17237]
  riboflavin + ATP = FMN + ADP + H(+) [RHEA:14357]
